Organism: Calamus simplicifolius
Source: MapMan bin assignment (PLAZA 5.0)

Genes assigned to this bin (1):
- CALSI_Maker00048689

MapMan bin: Protein modification > methylation > type-I arginine N-methyltransferase (PRMT10)
Identifier: 18.10.2
Parent bin: Protein modification > methylation
